L-valine degradation in Tsukamurella tyrosinosolvens

Class: Amino-acid degradation. Proteins placed by automatic annotation (unreviewed entries).

Member: 3-hydroxyisobutyrate dehydrogenase (EC 1.1.1.31). Genes: SAMN04489793_1491 (A0A1H4PN53)
  3-hydroxy-2-methylpropanoate + NAD(+) = 2-methyl-3-oxopropanoate + NADH + H(+) [RHEA:17681]
